Alanine, aspartate and glutamate metabolism - Miscanthus floridulus
KEGG pathway mflo00250
Organism: Miscanthus floridulus (Eukaryotes > Plants > Monocots > Grass family)
Projected from a reference pathway through KEGG orthologs, so not all of it need apply to this organism.
Class: Metabolism > Amino acid metabolism

[GABA (gamma-Aminobutyrate) shunt (module M00027, complete in this genome)]
1. L-Glutamate => 4-Aminobutanoate. L-Glutamate <=> 4-Aminobutanoate + CO2 (R00261, EC 4.1.1.15). Catalysed by glutamate decarboxylase: 136477098, 136477134, 136490637, 136490639, 136493066, 136519543, 136519578, 136537580, 136537637, 136540339, 136551965.
2. 4-Aminobutanoate <=> Succinate semialdehyde. 4-Aminobutanoate + Pyruvate <=> Succinate semialdehyde + L-Alanine (R10178, EC 2.6.1.96). Catalysed by 4-aminobutyrate---pyruvate transaminase: 136471950, 136493664, 136493721, 136497452.
3. Succinate semialdehyde => Succinate. Succinate semialdehyde + NAD+ + H2O <=> Succinate + NADH + H+ (R00713, EC 1.2.1.24). Catalysed by succinate-semialdehyde dehydrogenase, mitochondrial: 136462788, 136475815, 136475878.

[Further reactions]
  L-Glutamate <=> Ammonia + 2-Oxoglutarate. L-Glutamate + NAD+ + H2O <=> 2-Oxoglutarate + Ammonia + NADH + H+ (R00243, EC 1.4.1.3). Catalysed by glutamate dehydrogenase (NAD(P)+): 136478106, 136491247, 136530698.
  L-Glutamine + 2-Oxoglutarate => L-Glutamate. 2 L-Glutamate + NAD+ <=> L-Glutamine + 2-Oxoglutarate + NADH + H+ (R00093, EC 1.4.1.14). Catalysed by glutamate synthase (NADH): 136450302, 136456380.
  L-Glutamate <=> Ammonia + 2-Oxoglutarate. L-Glutamate + NADP+ + H2O <=> 2-Oxoglutarate + Ammonia + NADPH + H+ (R00248, EC 1.4.1.3, 1.4.1.4). Catalysed by glutamate dehydrogenase (NAD(P)+): 136478106, 136491247, 136530698; glutamate dehydrogenase (NADP+): 136450037, 136532618.
  L-Glutamate => L-Glutamine. ATP + L-Glutamate + Ammonia <=> ADP + Orthophosphate + L-Glutamine (R00253, EC 6.3.1.2). Catalysed by glutamine synthetase: 136467686, 136474754, 136475388, 136478035, 136497833, 136535387, 136536207, 136549787.
  L-Glutamine => Ammonia + L-Glutamate. L-Glutamine + H2O <=> L-Glutamate + Ammonia (R00256, EC 6.3.5.5). Catalysed by carbamoyl-phosphate synthase large subunit: 136450057, 136458385; carbamoyl-phosphate synthase small subunit: 136464475, 136467595, 136474644, 136531501.
  L-Glutamine => Carbamoyl phosphate. 2 ATP + L-Glutamine + HCO3- + H2O <=> 2 ADP + Orthophosphate + L-Glutamate + Carbamoyl phosphate (R00575, EC 6.3.5.5). Catalysed by carbamoyl-phosphate synthase large subunit: 136450057, 136458385; carbamoyl-phosphate synthase small subunit: 136464475, 136467595, 136474644, 136531501.
  2-Oxoglutaramate => 2-Oxoglutarate. 2-Oxoglutaramate + H2O <=> 2-Oxoglutarate + Ammonia (R00269, EC 3.5.1.3). Catalysed by omega-amidase: 136506322, 136520956, 136540559, 136551457.
  L-Glutamine => D-Glucosamine 6-phosphate. L-Glutamine + D-Fructose 6-phosphate <=> L-Glutamate + D-Glucosamine 6-phosphate (R00768, EC 2.6.1.16). Catalysed by glutamine---fructose-6-phosphate transaminase (isomerizing): 136533173.
  L-Glutamine => 5-Phosphoribosylamine. 5-Phosphoribosylamine + Diphosphate + L-Glutamate <=> L-Glutamine + 5-Phospho-alpha-D-ribose 1-diphosphate + H2O (R01072, EC 2.4.2.14). Catalysed by amidophosphoribosyltransferase: 136453680, 136459531, 136511692, 136517040, 136517395.
  (S)-1-Pyrroline-5-carboxylate <=> L-Glutamate. (S)-1-Pyrroline-5-carboxylate + NAD+ + 2 H2O <=> L-Glutamate + NADH + H+ (R00707, EC 1.2.1.88). Catalysed by 1-pyrroline-5-carboxylate dehydrogenase: 136516359.
  (S)-1-Pyrroline-5-carboxylate <=> L-Glutamate. (S)-1-Pyrroline-5-carboxylate + NADP+ + 2 H2O <=> L-Glutamate + NADPH + H+ (R00708, EC 1.2.1.88). Catalysed by 1-pyrroline-5-carboxylate dehydrogenase: 136516359.
  L-Alanine <=> Pyruvate. L-Alanine + 2-Oxoglutarate <=> Pyruvate + L-Glutamate (R00258, EC 2.6.1.2). Catalysed by alanine transaminase: 136537735, 136547224, 136551833, 136551834, 136552701, 136552734; glutamate--glyoxylate aminotransferase: 136541332, 136549280, 136549307.
  L-Alanine => Pyruvate. L-Alanine + Glyoxylate <=> Pyruvate + Glycine (R00369, EC 2.6.1.44). Catalysed by alanine-glyoxylate transaminase / (R)-3-amino-2-methylpropionate-pyruvate transaminase: 136496816, 136506140, 136512541, 136518569, 136540577; alanine-glyoxylate transaminase / serine-glyoxylate transaminase / serine-pyruvate transaminase: 136472799, 136476775, 136500696, 136501472; glutamate--glyoxylate aminotransferase: 136541332, 136549280, 136549307.
  2-Oxosuccinamate => Oxaloacetate. 2-Oxosuccinamate + H2O <=> Oxaloacetate + Ammonia (R00348, EC 3.5.1.3). Catalysed by omega-amidase: 136506322, 136520956, 136540559, 136551457.
  L-Aspartate <=> Oxaloacetate. L-Aspartate + 2-Oxoglutarate <=> Oxaloacetate + L-Glutamate (R00355, EC 2.6.1.1). Catalysed by aspartate aminotransferase, chloroplastic: 136464713, 136478271; aspartate aminotransferase, cytoplasmic: 136453027, 136453286, 136456585, 136456593; aspartate aminotransferase, mitochondrial: 136463056, 136463149, 136471518, 136476136.
  L-Aspartate => Oxaloacetate. L-Aspartate + H2O + Oxygen <=> Oxaloacetate + Ammonia + Hydrogen peroxide (R00357, EC 1.4.3.16). Catalysed by L-aspartate oxidase: 136466608, 136475611.
  L-Asparagine => L-Aspartate. L-Asparagine + H2O <=> L-Aspartate + Ammonia (R00485, EC 3.5.1.1). Catalysed by L-asparaginase / beta-aspartyl-peptidase: 136492604, 136497773.
  L-Aspartate <=> L-Asparagine. ATP + L-Aspartate + L-Glutamine + H2O <=> AMP + Diphosphate + L-Asparagine + L-Glutamate (R00578, EC 6.3.5.4). Catalysed by asparagine synthase (glutamine-hydrolysing): 136504406, 136504573, 136508084, 136519994, 136520177, 136546780.
  L-Aspartate => N6-(1,2-Dicarboxyethyl)-AMP. GTP + IMP + L-Aspartate <=> GDP + Orthophosphate + N6-(1,2-Dicarboxyethyl)-AMP (R01135, EC 6.3.4.4). Catalysed by adenylosuccinate synthase: 136472291, 136474200, 136505984, 136506211, 136538400, 136540565, 136540568.
  N6-(1,2-Dicarboxyethyl)-AMP => Fumarate. N6-(1,2-Dicarboxyethyl)-AMP <=> Fumarate + AMP (R01083, EC 4.3.2.2). Catalysed by adenylosuccinate lyase: 136474772, 136474831, 136540056, 136546050.
  L-Aspartate => N-Carbamoyl-L-aspartate. Carbamoyl phosphate + L-Aspartate <=> Orthophosphate + N-Carbamoyl-L-aspartate (R01397, EC 2.1.3.2). Catalysed by aspartate carbamoyltransferase catalytic subunit: 136471782, 136471880, 136501468.
  L-Aspartate => N-(L-Arginino)succinate. ATP + L-Citrulline + L-Aspartate <=> AMP + Diphosphate + N-(L-Arginino)succinate (R01954, EC 6.3.4.5). Catalysed by argininosuccinate synthase: 136504345, 136508597, 136511020, 136511021, 136511023.
  N-(L-Arginino)succinate => Fumarate. N-(L-Arginino)succinate <=> Fumarate + L-Arginine (R01086, EC 4.3.2.1). Catalysed by argininosuccinate lyase: 136500329.

[Modules complete in this genome]
  GABA (gamma-Aminobutyrate) shunt (M00027)
